L-lysine biosynthesis via DAP pathway in Glaciimonas soli

Class: Amino-acid biosynthesis. Proteins placed by automatic annotation (unreviewed entries).

Sub-pathway: (S)-tetrahydrodipicolinate from L-aspartate
Step 1 of 4: aspartate kinase (EC 2.7.2.4). Genes: GEV47_01725 (A0A843YJ57)
  L-aspartate + ATP = 4-phospho-L-aspartate + ADP [RHEA:23776]
Step 2 of 4: aspartate-semialdehyde dehydrogenase (EC 1.2.1.11). Genes: asd (GEV47_01620, A0A843YJ36)
  L-aspartate 4-semialdehyde + phosphate + NADP(+) = 4-phospho-L-aspartate + NADPH + H(+) [RHEA:24284]
Step 3 of 4: 4-hydroxy-tetrahydrodipicolinate synthase (EC 4.3.3.7). Genes: dapA (GEV47_02825, A0A843YIL6), dapA (GEV47_11420, A0A843YUA7)
  L-aspartate 4-semialdehyde + pyruvate = (2S,4S)-4-hydroxy-2,3,4,5-tetrahydrodipicolinate + H2O + H(+) [RHEA:34171]
Step 4 of 4: 4-hydroxy-tetrahydrodipicolinate reductase (EC 1.17.1.8). Genes: dapB (GEV47_15940, A0A843YXG7)
  (S)-2,3,4,5-tetrahydrodipicolinate + NADP(+) + H2O = (2S,4S)-4-hydroxy-2,3,4,5-tetrahydrodipicolinate + NADPH + H(+) [RHEA:35331]
  (S)-2,3,4,5-tetrahydrodipicolinate + NAD(+) + H2O = (2S,4S)-4-hydroxy-2,3,4,5-tetrahydrodipicolinate + NADH + H(+) [RHEA:35323]

Sub-pathway: LL-2,6-diaminopimelate from (S)-tetrahydrodipicolinate (succinylase route)
Step 1 of 3: 2,3,4,5-tetrahydropyridine-2,6-dicarboxylate N-succinyltransferase (EC 2.3.1.117). Genes: dapD (GEV47_04980, A0A843YJT6)
  (S)-2,3,4,5-tetrahydrodipicolinate + succinyl-CoA + H2O = (S)-2-succinylamino-6-oxoheptanedioate + CoA [RHEA:17325]
Step 3 of 3: succinyl-diaminopimelate desuccinylase (EC 3.5.1.18). Genes: dapE (GEV47_04995, A0A843YS19), argE (GEV47_14760, A0A843YVB8)
  N-succinyl-(2S,6S)-2,6-diaminopimelate + H2O = (2S,6S)-2,6-diaminopimelate + succinate [RHEA:22608]

Sub-pathway: DL-2,6-diaminopimelate from LL-2,6-diaminopimelate
Step 1 of 1: diaminopimelate epimerase (EC 5.1.1.7). Genes: dapF (GEV47_06270, A0A843YSQ2)
  (2S,6S)-2,6-diaminopimelate = meso-2,6-diaminopimelate [RHEA:15393]

Sub-pathway: L-lysine from DL-2,6-diaminopimelate
Step 1 of 1: diaminopimelate decarboxylase (EC 4.1.1.20). Genes: lysA (GEV47_18590, A0A843YTX0)
  meso-2,6-diaminopimelate + H(+) = L-lysine + CO2 [RHEA:15101]
